Phenylalanine, tyrosine and tryptophan biosynthesis - Streptococcus parauberis
KEGG pathway stk00400
Organism: Streptococcus parauberis (Prokaryotes > Bacteria > Bacilli > Streptococcus)
Projected from a reference pathway through KEGG orthologs, so not all of it need apply to this organism.
Class: Metabolism > Amino acid metabolism

## Shikimate pathway, phosphoenolpyruvate + erythrose-4P => chorismate (module M00022, partly present)
1. Phosphoenolpyruvate + D-Erythrose 4-phosphate => 2-Dehydro-3-deoxy-D-arabino-heptonate 7-phosphate. Reaction R01826. No gene is listed for this step.
2. 2-Dehydro-3-deoxy-D-arabino-heptonate 7-phosphate => 3-Dehydroquinate. Reaction R03083. No gene is listed for this step.
3. 3-Dehydroquinate <=> 3-Dehydroshikimate. 3-Dehydroquinate <=> 3-Dehydroshikimate + H2O (R03084, EC 4.2.1.10). Catalysed by 3-dehydroquinate dehydratase I: aroD (STP_0546), STP_1199.
4. 3-Dehydroshikimate <=> Shikimate. Reaction R02413. No gene is listed for this step.
5. Shikimate => Shikimate 3-phosphate. ATP + Shikimate <=> ADP + Shikimate 3-phosphate (R02412, EC 2.7.1.71). Catalysed by shikimate kinase: aroK (STP_1036).
6. Shikimate 3-phosphate <=> 5-O-(1-Carboxyvinyl)-3-phosphoshikimate. Phosphoenolpyruvate + Shikimate 3-phosphate <=> Orthophosphate + 5-O-(1-Carboxyvinyl)-3-phosphoshikimate (R03460, EC 2.5.1.19). Catalysed by 3-phosphoshikimate 1-carboxyvinyltransferase: aroA (STP_1037).
7. 5-O-(1-Carboxyvinyl)-3-phosphoshikimate => Chorismate. 5-O-(1-Carboxyvinyl)-3-phosphoshikimate <=> Chorismate + Orthophosphate (R01714, EC 4.2.3.5). Catalysed by chorismate synthase: aroF (STP_0547).

## Further reactions
- Chorismate <=> Prephenate (R01715, EC 5.4.99.5). Catalysed by chorismate mutase: STP_0456.
